Organism: Selenihalanaerobacter shriftii. Proteins placed by automatic annotation (unreviewed entries).

Member: tRNA-guanosine(34) preQ1 transglycosylase (EC 2.4.2.29). Genes: tgt (SAMN02745118_01648, A0A1T4MZG0)
  7-aminomethyl-7-carbaguanine + guanosine(34) in tRNA = 7-aminomethyl-7-carbaguanosine(34) in tRNA + guanine [RHEA:24104]
Member: S-adenosylmethionine:tRNA ribosyltransferase-isomerase (EC 2.4.99.17). Genes: queA (SAMN02745118_01647, A0A1T4MYF5)
  7-aminomethyl-7-carbaguanosine(34) in tRNA + S-adenosyl-L-methionine = epoxyqueuosine(34) in tRNA + adenine + L-methionine + 2 H(+) [RHEA:32155]

Pathway: tRNA-queuosine biosynthesis (trna modification) in Selenihalanaerobacter shriftii.
